Organism: Paracoccus jeotgali. Proteins placed by automatic annotation (unreviewed entries).

Sub-pathway: chorismate from D-erythrose 4-phosphate and phosphoenolpyruvate
Step 2 of 7: 3-dehydroquinate synthase (EC 4.2.3.4). Genes: aroB (CYR75_06370, A0A2K9MG02)
  7-phospho-2-dehydro-3-deoxy-D-arabino-heptonate = 3-dehydroquinate + phosphate [RHEA:21968]
Step 3 of 7: 3-dehydroquinate dehydratase (EC 4.2.1.10). Genes: aroQ (CYR75_10895, A0A2K9MGE1)
  3-dehydroquinate = 3-dehydroshikimate + H2O [RHEA:21096]
Step 4 of 7: shikimate dehydrogenase (NADP(+)) (EC 1.1.1.25). Genes: aroE (CYR75_12990, A0A2K9MHF3)
  shikimate + NADP(+) = 3-dehydroshikimate + NADPH + H(+) [RHEA:17737]
Step 5 of 7: shikimate kinase (EC 2.7.1.71). Genes: aroK (CYR75_06375, A0A2K9ME80)
  shikimate + ATP = 3-phosphoshikimate + ADP + H(+) [RHEA:13121]
Step 6 of 7: 3-phosphoshikimate 1-carboxyvinyltransferase (EC 2.5.1.19). Genes: aroA (CYR75_00945, A0A2K9MBM3)
  3-phosphoshikimate + phosphoenolpyruvate = 5-O-(1-carboxyvinyl)-3-phosphoshikimate + phosphate [RHEA:21256]
Step 7 of 7: chorismate synthase (EC 4.2.3.5). Genes: aroC (CYR75_09600, A0A2K9MHL0)
  5-O-(1-carboxyvinyl)-3-phosphoshikimate = chorismate + phosphate [RHEA:21020]

Pathway: chorismate biosynthesis (metabolic intermediate biosynthesis) in Paracoccus jeotgali.
